Organism: Candidatus Coatesbacteria bacterium, genome GCA_020348885.1 (Other_Bacteria); 14 of 15 orthologous groups of one pathway present.

- NuoB, NADH:ubiquinone oxidoreductase 20 kD subunit (chain B) or related Fe-S oxidoreductase (COG0377; EC 7.1.1.2): JSW52_07310 (UCE26165.1, 201 aa)
- NuoD, NADH:ubiquinone oxidoreductase 49 kD subunit (chain D) (COG0649; EC 7.1.1.2): JSW52_08015 (UCE26299.1, 373 aa)
- NuoK, NADH:ubiquinone oxidoreductase subunit 11 or 4L (chain K) (COG0713; EC 7.1.1.2): JSW52_08050 (UCE28428.1, 101 aa)
- NuoA, NADH:ubiquinone oxidoreductase subunit 3 (chain A) (COG0838; EC 7.1.1.2): JSW52_07315 (UCE26166.1, 118 aa)
- NuoJ, NADH:ubiquinone oxidoreductase subunit 6 (chain J) (COG0839; EC 7.1.1.2): JSW52_08045 (UCE26304.1, 168 aa)
- NuoC, NADH:ubiquinone oxidoreductase 27 kD subunit (chain C) (COG0852; EC 7.1.1.2): JSW52_08010 (UCE26298.1, 155 aa)
- NuoH, NADH:ubiquinone oxidoreductase subunit 1 (chain H) (COG1005; EC 7.1.1.2): JSW52_08025 (UCE28427.1, 313 aa)
- NuoN, NADH:ubiquinone oxidoreductase subunit 2 (chain N) (COG1007; EC 7.1.1.2): JSW52_08090 (UCE26311.1, 499 aa)
- NuoM, NADH:ubiquinone oxidoreductase subunit 4 (chain M) (COG1008; EC 7.1.1.2): JSW52_08085 (UCE26310.1, 492 aa)
- NuoL, Membrane H+-translocase/NADH:ubiquinone oxidoreductase subunit 5 (chain L)/Multisubunit Na+/H+ antiporter, MnhA subunit (COG1009; EC 7.1.1.2): JSW52_08070 (UCE28429.1, 642 aa)
- NuoG, NADH dehydrogenase/NADH:ubiquinone oxidoreductase 75 kD subunit (chain G) (COG1034; EC 7.1.1.2): JSW52_03805 (UCE27888.1, 606 aa), JSW52_10140 (UCE26693.1, 227 aa)
- NuoI, Formate hydrogenlyase subunit 6/NADH:ubiquinone oxidoreductase 23 kD subunit (chain I) (COG1143; EC 7.1.1.2): JSW52_01540 (UCE27462.1, 93 aa), JSW52_05095 (UCE28125.1, 79 aa), JSW52_06055 (UCE28304.1, 540 aa), JSW52_08040 (UCE26303.1, 153 aa), JSW52_09370 (UCE26549.1, 95 aa), JSW52_12585 (UCE27161.1, 371 aa)
- NuoF, NADH:ubiquinone oxidoreductase, NADH-binding 51 kD subunit (chain F) (COG1894; EC 7.1.1.2): JSW52_03810 (UCE27889.1, 1058 aa), JSW52_10135 (UCE26692.1, 1057 aa)
- NuoE, NADH:ubiquinone oxidoreductase 24 kD subunit (chain E) (COG1905; EC 7.1.1.2): JSW52_03815 (UCE27890.1, 167 aa), JSW52_10130 (UCE26691.1, 340 aa)
Not found in this genome: NDUFA12 (COG3761)

Pathway or system: NADH dehydrogenase.
